L-rhamnose degradation in Pseudoruegeria aquimaris

Class: Carbohydrate degradation. Proteins placed by automatic annotation (unreviewed entries).

Sub-pathway: glycerone phosphate from L-rhamnose
Step 1 of 3: L-rhamnose isomerase (EC 5.3.1.14). Genes: rhaA (PSA7680_03219, A0A1Y5TCT8)
  L-rhamnopyranose = L-rhamnulose [RHEA:23160]
